A KEGG organism pathway
Organism: Olleya aquimaris (Prokaryotes > Bacteria > Bacteroidota > Olleya)
Projected from a reference pathway through KEGG orthologs, so not all of it need apply to this organism.

[Reaction sequence 1 (genes listed for only part of it)]
Step 1: L-Glutamate => N-Acetyl-L-glutamate. Reaction R00259. No gene is listed for this step.
Step 2: N-Acetyl-L-glutamate => N-Acetyl-L-glutamate 5-phosphate. ATP + N-Acetyl-L-glutamate <=> ADP + N-Acetyl-L-glutamate 5-phosphate (R02649, EC 2.7.2.8). Catalysed by acetylglutamate kinase: argB (DZC78_09855).
Step 3: N-Acetyl-L-glutamate 5-phosphate => N-Acetyl-L-glutamate 5-semialdehyde. N-Acetyl-L-glutamate 5-semialdehyde + Orthophosphate + NADP+ <=> N-Acetyl-L-glutamate 5-phosphate + NADPH + H+ (R03443, EC 1.2.1.38). Catalysed by N-acetyl-gamma-glutamyl-phosphate reductase: DZC78_09875.
Step 4: N-Acetyl-L-glutamate 5-semialdehyde => N-Acetylornithine. N-Acetylornithine + 2-Oxoglutarate <=> N-Acetyl-L-glutamate 5-semialdehyde + L-Glutamate (R02283, EC 2.6.1.11). Catalysed by acetylornithine/N-succinyldiaminopimelate aminotransferase: DZC78_09865, DZC78_14545.
Step 5: N-Acetylornithine + Carbamoyl phosphate => N-Acetyl-L-citrulline. Reaction R07245. No gene is listed for this step.
Step 6: N-Acetyl-L-citrulline => L-Citrulline. N-Acetyl-L-citrulline + H2O <=> Acetate + L-Citrulline (R09107, EC 3.5.1.16). Catalysed by acetylornithine deacetylase: DZC78_09850.
Step 7: L-Citrulline + L-Aspartate => N-(L-Arginino)succinate. ATP + L-Citrulline + L-Aspartate <=> AMP + Diphosphate + N-(L-Arginino)succinate (R01954, EC 6.3.4.5). Catalysed by argininosuccinate synthase: DZC78_09880.
Step 8: N-(L-Arginino)succinate => L-Arginine + Fumarate. N-(L-Arginino)succinate <=> Fumarate + L-Arginine (R01086, EC 4.3.2.1). Catalysed by argininosuccinate lyase: argH (DZC78_09845).

[Reaction sequence 2 (genes listed for only part of it)]
Step 1: Ammonia => L-Glutamine. ATP + L-Glutamate + Ammonia <=> ADP + Orthophosphate + L-Glutamine (R00253, EC 6.3.1.2). Catalysed by glutamine synthetase: DZC78_06355, DZC78_06360.
Step 2: L-Glutamine => Carbamoyl phosphate. 2 ATP + L-Glutamine + HCO3- + H2O <=> 2 ADP + Orthophosphate + L-Glutamate + Carbamoyl phosphate (R00575, EC 6.3.5.5). Catalysed by carbamoyl-phosphate synthase large subunit: DZC78_05095; carbamoyl-phosphate synthase small subunit: DZC78_06795.
Step 3: Carbamoyl phosphate => L-Citrulline. Reaction R01398. No gene is listed for this step.
Step 4: L-Citrulline => N-(L-Arginino)succinate. Reaction R01954 (DZC78_09880), as in step 7 of reaction sequence 1.
Step 5: N-(L-Arginino)succinate => L-Arginine. Reaction R01086 (argH), as in step 8 of reaction sequence 1.
Step 6: L-Arginine => CO2 + Ammonia. Reaction R13308. No gene is listed for this step.

[Further reactions]
* N-Acetylornithine => L-Ornithine. N-Acetylornithine + H2O <=> Acetate + L-Ornithine (R00669, EC 3.5.1.16). Catalysed by acetylornithine deacetylase: DZC78_09850.
* L-Glutamate <=> Ammonia. L-Glutamate + NADP+ + H2O <=> 2-Oxoglutarate + Ammonia + NADPH + H+ (R00248, EC 1.4.1.4). Catalysed by glutamate dehydrogenase (NADP+): DZC78_09205.
* L-Glutamine => Ammonia. L-Glutamine + H2O <=> L-Glutamate + Ammonia (R00256, EC 3.5.1.2, 6.3.5.5). Catalysed by glutaminase: DZC78_02880; carbamoyl-phosphate synthase large subunit: DZC78_05095; carbamoyl-phosphate synthase small subunit: DZC78_06795.
* 2-Oxoglutarate => L-Glutamate. L-Aspartate + 2-Oxoglutarate <=> Oxaloacetate + L-Glutamate (R00355, EC 2.6.1.1). Catalysed by aspartate aminotransferase: DZC78_12690, DZC78_13515.

This pathway is Arginine biosynthesis - Olleya aquimaris.
KEGG pathway oaq00220
Class: Metabolism > Amino acid metabolism
